EMBL GEMs Bizionia argentinensis JUB59: Valine, leucine and isoleucine degradation
Organism: Bizionia argentinensis JUB59
4 reactions and 3 genes.
The model file names no subsystems; reactions are grouped by the subsystem or pathway that their identifiers have in BiGG, VMH, KEGG or MetaCyc, so a group may be only a fragment of its pathway.

1. 3-hydroxyacyl-CoA dehydratase (3-hydroxyisobutyryl-CoA) (mitochondria) (ECOAH12), EC 4.2.1.17
   H2O + 2-Methylprop-2-enoyl-CoA => (S)-3-Hydroxyisobutyryl-CoA  (cytosol)

2. 2 Methylprop 2 enoyl CoA  2 Methylbut 2 enoyl CoA (ECOAH9ir), EC 4.2.1.17
   H2O + Trans-2-Methylbut-2-enoyl-CoA <=> (S)-3-Hydroxy-2-methylbutyryl-CoA  (cytosol)
   Genes: WP_008634864.1

3. 3 hydroxyacyl CoA dehydrogenase  2 Methylacetoacetyl CoA (HACD9), EC 1.1.1.35
   Nicotinamide adenine dinucleotide + (S)-3-Hydroxy-2-methylbutyryl-CoA <=> H+ + Nicotinamide adenine dinucleotide - reduced + 2-Methyl-3-acetoacetyl-CoA  (cytosol)
   Genes: WP_008636258.1

4. 2-Methylacetyl-CoA thiolase (MACCOAT), EC 2.3.1.9
   Coenzyme A + 2-Methyl-3-acetoacetyl-CoA => Acetyl-CoA + Propanoyl-CoA  (cytosol)
   Genes: WP_008636198.1